A KEGG organism pathway
Organism: Bacillus anthracis H9401 (Prokaryotes > Bacteria > Bacilli > Bacillus)
Derived from the reference map by orthology, which does not show that the pathway is active here.

Reaction sequence 1 (genes listed for only part of it):
(1) D-Glucose 1-phosphate => UDP-glucose. UTP + D-Glucose 1-phosphate <=> Diphosphate + UDP-glucose (R00289, EC 2.7.7.9). Catalysed by UTP--glucose-1-phosphate uridylyltransferase: H9401_4918, H9401_5600.
(2) UDP-glucose => Amylose. Reaction R00292. No gene is listed for this step.
(3) From the substrate of step 1: D-Glucose 1-phosphate => ADP-glucose. ATP + D-Glucose 1-phosphate <=> Diphosphate + ADP-glucose (R00948, EC 2.7.7.27). Catalysed by glucose-1-phosphate adenylyltransferase: H9401_4890, H9401_4891.
(4) ADP-glucose => Amylose. ADP-glucose + Amylose <=> ADP + Amylose (R02421, EC 2.4.1.21). Catalysed by starch synthase: H9401_4889.
(5) Amylose <=> Starch (R02110, EC 2.4.1.18). Catalysed by 1,4-alpha-glucan branching enzyme: H9401_4892.

Reaction sequence 2:
(1) Starch => D-Glucose 1-phosphate. Starch + Orthophosphate <=> Amylose + D-Glucose 1-phosphate (R02111, EC 2.4.1.1). Catalysed by glycogen phosphorylase: H9401_4888; pullulanase: H9401_2600, H9401_4727.
(2) D-Glucose 1-phosphate <=> D-Glucose 6-phosphate (R08639, EC 5.4.2.2). Catalysed by phosphoglucomutase: H9401_4919.

Further reactions:
- D-Glucose => D-Glucose 6-phosphate. ATP + D-Glucose <=> ADP + D-Glucose 6-phosphate (R00299, EC 2.7.1.2). Catalysed by glucokinase: H9401_4280.
- D-Glucose 6-phosphate <=> D-Fructose 6-phosphate (R00771, EC 5.3.1.9). Catalysed by glucose-6-phosphate isomerase: H9401_4897.
- alpha,alpha'-Trehalose 6-phosphate => D-Glucose + D-Glucose 6-phosphate. H2O + alpha,alpha'-Trehalose 6-phosphate <=> D-Glucose + D-Glucose 6-phosphate (R00837, EC 3.2.1.93). Catalysed by trehalose-6-phosphate hydrolase: H9401_0602.
- alpha,alpha-Trehalose => alpha,alpha'-Trehalose 6-phosphate. alpha,alpha-Trehalose + Protein N(pi)-phospho-L-histidine <=> alpha,alpha'-Trehalose 6-phosphate + Protein histidine (R02780, EC 2.7.1.201). Catalysed by sugar PTS system EIIA component: H9401_5306; trehalose PTS system EIIBC or EIIBCA component: H9401_0601.
- Cellobiose => 6-Phospho-beta-D-glucosyl-(1,4)-D-glucose. Protein N(pi)-phospho-L-histidine + Cellobiose <=> Protein histidine + 6-Phospho-beta-D-glucosyl-(1,4)-D-glucose (R11172, EC 2.7.1.205). Catalysed by cellobiose PTS system EIIA component: H9401_0754, H9401_5190, H9401_5195; cellobiose PTS system EIIB component: H9401_0755, H9401_2339, H9401_5192, H9401_5197; cellobiose PTS system EIIC component: H9401_0756, H9401_2340, H9401_5191, H9401_5196.
- 6-Phospho-beta-D-glucosyl-(1,4)-D-glucose => D-Glucose 6-phosphate + D-Glucose. 6-Phospho-beta-D-glucosyl-(1,4)-D-glucose + H2O <=> D-Glucose + D-Glucose 6-phosphate (R00839, EC 3.2.1.86). Catalysed by 6-phospho-beta-glucosidase: H9401_5189.
- Starch <=> Dextrin + Maltose (R02112, EC 3.2.1.1, 3.2.1.133). Catalysed by alpha-amylase: H9401_3377; cyclomaltodextrinase / maltogenic alpha-amylase / neopullulanase: H9401_4032.
- Maltose => D-Glucose. Maltose + H2O <=> 2 D-Glucose (R00028, EC 3.2.1.20). Catalysed by alpha-glucosidase: H9401_0349.
- Maltose => Maltose 6'-phosphate. Protein N(pi)-phospho-L-histidine + Maltose <=> Protein histidine + Maltose 6'-phosphate (R04111, EC 2.7.1.208). Catalysed by sugar PTS system EIIA component: H9401_5306; maltose PTS system EIICB or EIICBA component: H9401_0350.
- Maltose 6'-phosphate => Maltose. Maltose 6'-phosphate + H2O <=> Maltose + Orthophosphate (R10486, EC 3.1.3.90). Catalysed by maltose 6'-phosphate phosphatase: H9401_0351.
- Dextrin => D-Glucose. Dextrin + H2O <=> D-Glucose + Dextrin (R01791, EC 3.2.1.10). Catalysed by oligo-1,6-glucosidase: H9401_4033.
- Cyclomaltodextrin => Maltodextrin. Cyclomaltodextrin + H2O <=> Maltodextrin (R03122, EC 3.2.1.54). Catalysed by cyclomaltodextrinase / maltogenic alpha-amylase / neopullulanase: H9401_4032.
- Maltodextrin => Maltose. Maltodextrin + H2O <=> Maltose (R11262, EC 3.2.1.1, 3.2.1.133). Catalysed by alpha-amylase: H9401_3377; cyclomaltodextrinase / maltogenic alpha-amylase / neopullulanase: H9401_4032.
- Sucrose => D-Glucose + D-Fructose. Sucrose + H2O <=> D-Fructose + D-Glucose (R00801, EC 3.2.1.10, 3.2.1.20, 3.2.1.26). Catalysed by oligo-1,6-glucosidase: H9401_4033; alpha-glucosidase: H9401_0349; beta-fructofuranosidase: H9401_0719.
- D-Fructose => D-Fructose 6-phosphate. ATP + D-Fructose <=> ADP + D-Fructose 6-phosphate (R00760, EC 2.7.1.4). Catalysed by fructokinase: H9401_0718.
- Sucrose => Sucrose 6-phosphate. Sucrose + Protein N(pi)-phospho-L-histidine <=> Sucrose 6-phosphate + Protein histidine (R00811, EC 2.7.1.211). Catalysed by sucrose PTS system EIIBCA or EIIBC component: H9401_0720, H9401_0786.
- Sucrose 6-phosphate => D-Fructose + D-Glucose 6-phosphate. Sucrose 6-phosphate + H2O <=> D-Fructose + D-Glucose 6-phosphate (R03921, EC 3.2.1.26). Catalysed by beta-fructofuranosidase: H9401_0719.
- Isomaltose => D-Glucose. Isomaltose + H2O <=> alpha-D-Glucose + D-Glucose (R01718, EC 3.2.1.10). Catalysed by oligo-1,6-glucosidase: H9401_4033.

Compounds on the reference map, across all species:
UDP-glucose; D-Glucose; D-Fructose 6-phosphate; Sucrose; D-Glucose 6-phosphate; D-Fructose; D-Glucose 1-phosphate; Cellobiose; Maltose; Isomaltose; Starch; Dextran; GDP-glucose; ADP-glucose; CDP-glucose; beta-D-Glucose 1-phosphate; alpha,alpha'-Trehalose 6-phosphate; Amylose; Dextrin; Cellulose; beta-D-Glucoside; 1,3-beta-D-Glucan; Cyclomaltodextrin; alpha,alpha-Trehalose; alpha-D-Glucose 1,6-bisphosphate; Levanbiose; Cellodextrin; Maltodextrin; Sucrose 6'-phosphate; Maltose 6'-phosphate; (2,1-beta-D-Fructosyl)n; 6-Phospho-beta-D-glucosyl-(1,4)-D-glucose; 3-Ketosucrose; Levan; 1-alpha-D-[(1->4)-alpha-D-Glucosyl](n-1)-alpha-D-glucopyranoside; Sucrose 6-phosphate; alpha-Maltose 1-phosphate

Name of this pathway: Starch and sucrose metabolism - Bacillus anthracis H9401
KEGG pathway bax00500
Class: Metabolism > Carbohydrate metabolism

Modules complete in this genome:
- Glycogen biosynthesis, glucose-1P => glycogen/starch (M00854)

Related pathways:
- Glycolysis / Gluconeogenesis; Mycolic acid biosynthesis; Amino sugar and nucleotide sugar metabolism
